Organism: Dioscorea dumetorum
Source: MapMan bin assignment (PLAZA 5.0)

Genes assigned to this bin (4):
DDU049G0235, DDU205G0022, DDU273G0269, DDU469G0311

MapMan bin: External stimuli response > temperature > cold response > ICE-CBF cold acclimation transcriptional cascade > transcription factor (ICE1/2)
Identifier: 26.4.3.4.1
Parent bin: External stimuli response > temperature > cold response > ICE-CBF cold acclimation transcriptional cascade
